Reactions with no subsystem in unclassified Elusimicrobia (metagenomic species pangenome msp_1853) (part 2 of 2)
Subsystem of Gut microbiome atlas model msp_1853, a genome-scale metabolic model of unclassified Elusimicrobia (metagenomic species pangenome msp_1853). It holds 426 reactions.

reaction | equation | compartment | EC | gene rule | PMID
2-acyl-glycerophospho-glycerol acyltransferase (n-C12:0) | ATP + H+ + ddca + 2-Acyl-sn-glycero-3-phosphoglycerol dodecanoyl → PPi + AMP + Phosphatidylglycerol didodecanoyl | cytosol | 2.3.1.40 | - | -
fatty-acid-CoA ligase (dodecanoate transport via vectoral Co-A coupling) | ATP + CoA + H+ + ddca → PPi + AMP + Lauroyl-CoA | cytosol | 6.2.1.3 | - | -
Glycerone phosphate phosphohydrolase (alkaline optimum) | H2O + Glycerone-phosphate → Phosphate + H+ + Glycerone | cytosol | 3.1.3.1 | - | -
Dethiobiotin:sulfur sulfurtransferase | 2 S + Dethiobiotin → BIOT + H2S | cytosol | 2.8.1.6 | - | -
Biotin:apo-[acetyl-CoA:carbondioxide ligase (ADP-forming)] ligase | ATP + H+ + BIOT + Apo-[acetyl-CoA carboxylase] → PPi + AMP + Holo-[acetyl-CoA carboxylase] | cytosol | 6.3.4.15 | - | -
protein N6-(octanoyl)lysine:sulfur sulfurtransferase | 2 S-Adenosyl-L-methionine + 2 H2S + Protein N6-(octanoyl)lysine → 2 L-Methionine + 2 5'-Deoxyadenosine + Protein N6-(lipoyl)lysine | cytosol | 2.8.1.8 | - | -
Formate acetyltransferase-glycine | S-Adenosyl-L-methionine + Dihydroflavodoxin + [Formate C-acetyltransferase]-glycine ⇌ L-Methionine + 5'-Deoxyadenosine + Flavodoxin semiquinone + [Formate C-acetyltransferase]-glycin-2-yl radical | cytosol | 1.97.1.4 | - | -
L-methionine:thioredoxin-disulfide S-oxidoreductase | H2O + L-Methionine + trdox ⇌ trdrd + L-Methionine (S)-S-oxide | cytosol | 1.8.4.11, 1.8.4.13 | - | -
cysteine synthase (Thiosulfate) | H2S2O3 + O-Acetyl-L-serine + trdrd → Acetate + Sulfite + L-Cysteine + trdox | cytosol | 4.2.99.8, 2.5.1.47, 2.5.1.49 | - | -
thiazole phosphate synthesis | ATP + L-Tyrosine + L-Cysteine + 1-deoxy-D-xylulose5-phosphate → H2O + CO2 + PPi + AMP + L-Alanine + 4-Methyl-5--2-phosphoethyl-thiazole + 4-Hydroxy-benzylalcohol | cytosol | - | - | -
peptide-L-methionine:thioredoxin-disulfide S-oxidoreductase | H2O + trdox + Peptide-L-methionine ⇌ trdrd + Peptide-L-methionine (S)-S-oxide | cytosol | 1.8.4.11 | - | -
2'-Deoxyribonucleoside triphosphate:oxydized-thioredoxin | Ribonucleoside triphosphate + trdrd → H2O + 2'-Deoxyribonucleoside triphosphate + trdox | cytosol | 1.17.4.2 | - | -
peptide-methionine:thioredoxin-disulfide S-oxidoreductase | H2O + trdox + Peptide-L-methionine ⇌ trdrd + Peptide-L-methionine (R)-S-oxide | cytosol | 1.8.4.12 | - | -
L-methionine:thioredoxin-disulfide S-oxidoreductase [L-methionine | H2O + L-Methionine + trdox ⇌ trdrd + L-Methionine (R)-S-oxide | cytosol | 1.8.4.14 | - | -
sn-Glycero-3-phospho-1-inositol glycerophosphohydrolase | H2O + sn-glycero-3-Phospho-1-inositol → Glycerol-3-phosphate + L-Inositol | cytosol | 3.1.4.44, 3.1.4.46 | - | -
S-(5-deoxy-D-ribos-5-yl)-L-homocysteine homocysteine-lyase | H2O + S-Ribosylhomocysteine → D-Ribose + Homocysteine | cytosol | 4.4.1.21 | - | -
N-Sulfo-D-glucosamine sulfohydrolase | H2O + N-Sulfo-D-glucosamine → Sulfate + GLUM | cytosol | 3.10.1.1 | - | -
Pyrimidine-5'-nucleotide phosphoribo(deoxyribo)hydrolase | H2O + Pyrimidine 5'-nucleotide → 3 H+ + ribose-5-phosphate + Pyrimidine | cytosol | 3.2.2.10 | - | -
Pyrimidine-nucleoside:orthophosphate alpha-D-ribosyltransferase | Phosphate + N-D-Ribosylpyrimidine ⇌ Pyrimidine + Ribose 1-phosphate | cytosol | 2.4.2.2 | - | -
Purine nucleoside:orthophosphate ribosyltransferase | Phosphate + H+ + Nebularine ⇌ Purine + Ribose 1-phosphate | cytosol | 2.4.2.1 | - | -
2-Acyl-sn-glycero-3-phosphocholine acylhydrolase | H2O + 3-Lysolecithin → Carboxylic acid + H+ + Glycerophosphocholine | cytosol | 3.1.1.5 | - | -
(R)-10-Hydroxystearate 10-hydro-lyase | H2O + Oleate → (R)-10-Hydroxystearate | cytosol | 4.2.1.53 | - | -
D-O-Phosphoserine phosphohydrolase | H2O + D-O-Phosphoserine → Phosphate + H+ + D-Serine | cytosol | 3.1.3.3 | - | -
dTDPglucose 4-epimerase | dTDPglucose ⇌ dTDP-galactose | cytosol | 5.1.3.2 | - | -
3'-Ribonucleotide phosphohydrolase | H2O + 3'-Ribonucleotide → Phosphate + H+ + Ribonucleoside | cytosol | 3.1.3.6 | - | -
Nucleoside-2',3'-cyclic-phosphate 3'-nucleotidohydrolase | H2O + 2',3'-Cyclic nucleotide → Nucleoside 3'-phosphate | cytosol | 3.1.4.16 | - | -
beta-D-Galactosyl-1,4-beta-D-glucosylceramide | H2O + GA2 → N-Acetyl-D-chondrosamine + LacCer | cytosol | 3.2.1.52 | - | -
Trihexosylceramide N-acetylhexosaminohydrolase | H2O + Globoside → N-Acetyl-D-chondrosamine + Trihexosylceramide | cytosol | 3.2.1.52 | - | -
3-Phospho-D-erythronate hydro-lyase | 3-Phospho-D-erythronate ⇌ H2O + Phosphoenol-4-deoxy-3-tetrulosonate | cytosol | 4.2.1.11 | - | -
(S)-4-Amino-5-oxopentanoate:NADP+ 5-oxidoreductase | NADP + Phosphate + L-Glutamate1-semialdehyde ⇌ NADPH + L-Glutamyl 1-phosphate | cytosol | 1.2.1.41 | - | -
1-(1-Alkenyl)-sn-glycero-3-phosphocholine acylhydrolase | H2O + 1-Alkenylglycerophosphocholine → H+ + Glycerophosphocholine + Alkenate | cytosol | 3.1.1.5 | - | -
rxn03129 | FADH2 + 3alpha,7alpha-Dihydroxy-5beta-cholest-24-enoyl-CoA → FAD + 3alpha,7alpha-Dihydroxy-5beta-cholestanoyl-CoA | cytosol | 1.3.99.- | - | -
rxn03148 | FADH2 + 3alpha,7alpha,12alpha-Trihydroxy-5beta-cholest-24-enoyl-CoA → FAD + 3alpha,7alpha,12alpha-Trihydroxy-5beta-cholestanoyl-CoA | cytosol | 1.3.99.- | - | -
ATP:L-methione S-adenosyltransferase | H2O + ATP + Selenomethionine ⇌ Phosphate + PPi + Se-Adenosylselenomethionine | cytosol | 2.5.1.6 | - | -
rxn03282 | NAD + 5beta-Cholestane-3alpha,7alpha,26-triol ⇌ NADH + H+ + 3alpha,7alpha-Dihydroxy-5beta-cholestan-26-al | cytosol | 1.1.1.1 | - | -
Undecaprenyl-diphospho-N-acetylmuramoyl-(N-acetylglucosamine)- | ATP + NH3 + Undecaprenyl-diphospho-N-acetylmuramoyl--N-acetylglucosamine-L-ala-D-glu-meso-2-6-diaminopimeloyl-D-ala-D-ala → ADP + Phosphate + H+ + Undecaprenyl-diphospho-N-acetylmuramoyl-(N-acetylglucosamine)-L-alanyl-D-glutaminyl-meso-2,6-diaminopimeloyl-D-alanyl-D-alanine | cytosol | 6.3.1.2 | - | -
rxn03548 | trans-3-Chloro-2-propene-1-ol → 2 H+ + 3-Chloroallyl aldehyde | cytosol | 1.1.1.1 | - | -
rxn03549 | cis-3-Chloro-2-propene-1-ol → 2 H+ + 3-Chloroallyl aldehyde | cytosol | 1.1.1.1 | - | -
rxn04866 | NADPH + H+ + GDP-4-keto-6-L-deoxygalactose → NADP + GDP-L-fucose | cytosol | 1.1.1.271 | - | -
di-trans,poly-cis-decaprenyl-diphosphate:isopentenyl-diphosphate | Isopentenyldiphosphate + all trans Decaprenyl diphosphate → PPi + Bactoprenyl diphosphate | cytosol | 2.5.1.31 | - | -
murein polymerizing transglycosylase 2 (three linked units) | Undecaprenyl-diphospho-N-acetylmuramoyl--N-acetylglucosamine-L-ala-D-glu-meso-2-6-diaminopimeloyl-D-ala-D-ala + two linked disacharide pentapeptide murein units (uncrosslinked, middle of chain) ⇌ Bactoprenyl diphosphate + three linked disacharide pentapeptide murein units (uncrosslinked, middle of chain) | cytosol | - | - | -
murein crosslinking transpeptidase 1A:(A2pm->D-ala) (periplasm) | three linked disacharide pentapeptide murein units (uncrosslinked, middle of chain) ⇌ 2 D-Alanine + three disacharide linked murein units (pentapeptide crosslinked tetrapeptide (A2pm->D-ala) tetrapeptide corsslinked tetrapeptide (A2pm->D-ala)) (middle of chain) | cytosol | - | - | -
murein D,D-carboxypeptidase (murein5px4p) (periplasm) | H2O + two disacharide linked murein units, pentapeptide crosslinked tetrapeptide (A2pm->D-ala) (middle of chain) ⇌ D-Alanine + two disacharide linked murein units, tetrapeptide corsslinked tetrapeptide (A2pm->D-ala) (middle of chain) | cytosol | 3.4.16.4 | - | -
murein D,D-carboxypeptidase (murein5px4px4p) (periplasm) | H2O + three disacharide linked murein units (pentapeptide crosslinked tetrapeptide (A2pm->D-ala) tetrapeptide corsslinked tetrapeptide (A2pm->D-ala)) (middle of chain) ⇌ D-Alanine + three disacharide linked murein units (tetrapeptide crosslinked tetrapeptide (A2pm->D-ala) & tetrapeptide corsslinked tetrapeptide (A2pm->D-ala)) (middle of chain) | cytosol | 3.4.16.4 | - | -
murein D,D-carboxypeptidase (murein5p5p) (periplasm) | H2O + two linked disacharide pentapeptide murein units (uncrosslinked, middle of chain) ⇌ D-Alanine + two linked disacharide pentapeptide and tetrapeptide murein units (uncrosslinked, middle of chain) | cytosol | 3.4.16.4 | - | -
murein D,D-carboxypeptidase (murein5p4p) (periplasm) | H2O + two linked disacharide pentapeptide and tetrapeptide murein units (uncrosslinked, middle of chain) ⇌ D-Alanine + two linked disacharide tetrapeptide murein units (uncrosslinked, middle of chain) | cytosol | 3.4.16.4 | - | -
murein D,D-carboxypeptidase (murein5p3p) (periplasm) | H2O + two linked disacharide pentapeptide and tripeptide murein units (uncrosslinked, middle of chain) ⇌ D-Alanine + two linked disacharide tetrapeptide and tripeptide murein units (uncrosslinked, middle of chain) | cytosol | 3.4.16.4 | - | -
murein L,D-carboxypeptidase (murein4p3p) (periplasm) | H2O + two linked disacharide tetrapeptide and tripeptide murein units (uncrosslinked, middle of chain) ⇌ D-Alanine + two linked disacharide tripeptide murein units (uncrosslinked, middle of chain) | cytosol | 3.4.17.13 | - | -
murein D,D-endopeptidase (murein5px4p) (periplasm) | H2O + two disacharide linked murein units, pentapeptide crosslinked tetrapeptide (A2pm->D-ala) (middle of chain) ⇌ two linked disacharide pentapeptide and tetrapeptide murein units (uncrosslinked, middle of chain) | cytosol | - | - | -
5'-ribonucleotide phosphohydrolase | H2O + 5'-Ribonucleotide → Phosphate + H+ + Ribonucleoside | cytosol | 3.1.3.5 | - | -
FACOAL140(ISO) | ATP + CoA + H+ + fa1 → PPi + AMP + fa1coa | cytosol | 6.2.1.3 | - | -
FACOAL150(anteiso) | ATP + CoA + H+ + fa4 → PPi + AMP + fa4coa | cytosol | 6.2.1.3 | - | -
FACOAL150(ISO) | ATP + CoA + H+ + fa3 → PPi + AMP + fa3coa | cytosol | 6.2.1.3 | - | -
FACOAL160(ISO) | ATP + CoA + H+ + fa6 → PPi + AMP + fa6coa | cytosol | 6.2.1.3 | - | -
FACOAL170(anteiso) | ATP + CoA + H+ + fa12 → PPi + AMP + fa12coa | cytosol | 6.2.1.3 | - | -
FACOAL170(ISO) | ATP + CoA + H+ + fa11 → PPi + AMP + fa11coa | cytosol | 6.2.1.3 | - | -
Acyl-CoA hydrolase | H2O + Acyl-CoA → CoA + Carboxylic acid + H+ | cytosol | 3.1.2.18, 3.1.2.19, 3.1.2.20 | - | -
Secondary_alcohol:NAD+ oxidoreductase | NADH + H+ + Ketone → NAD + Secondary alcohol | cytosol | 1.1.1.1 | - | -
Orthophosphoric-monoester phosphohydrolase (alkaline optimum) | H2O + Phosphate monoester → Phosphate + Alcohol + H+ | cytosol | 3.1.3.1, 3.1.3.2 | - | -
Dethiobiotin:sulfur sulfurtransferase | 2 S-Adenosyl-L-methionine + S + Dethiobiotin → 2 L-Methionine + BIOT + 2 5'-Deoxyadenosine | cytosol | 2.8.1.6 | - | -
2-Lysophosphatidylcholine acylhydrolase | 2 H2O + Lecithin → 2 Carboxylic acid + 2 H+ + Glycerophosphocholine | cytosol | 3.1.1.5 | - | -
(S)-2-Hydroxy-acid:oxygen 2-oxidoreductase | O2 + (S)-2-Hydroxyacid → H2O2 + 2-Oxo acid | cytosol | 1.1.3.15 | - | -
rxn05778 | NADH + NH3 + 2-Oxo acid → H2O + NAD + alpha-Amino acid | cytosol | 1.4.1.1, 1.4.1.2, 1.4.1.3, 1.4.1.4, 1.4.1.5, 1.4.1.7, 1.4.1.8, 1.4.1.9, 1.4.1.10, 1.4.1.12, 1.4.1.15, 1.4.1.19, 1.4.1.20 | - | -
rxn05779 | NADPH + NH3 + 2-Oxo acid → H2O + NADP + alpha-Amino acid | cytosol | 1.4.1.1, 1.4.1.2, 1.4.1.3, 1.4.1.4, 1.4.1.5, 1.4.1.7, 1.4.1.8, 1.4.1.9, 1.4.1.10, 1.4.1.12, 1.4.1.15, 1.4.1.19, 1.4.1.20 | - | -
NADH:ubiquinone oxidoreductase | NADH + H+ + Q → NAD + QH2 | cytosol | 1.6.5.3 | - | -
Protein-tyrosine-phosphate phosphohydrolase | H2O + Protein tyrosine phosphate → Phosphate + H+ + Protein tyrosine | cytosol | 3.1.3.48 | - | -
S-Adenosyl-L-methionine:unsaturated-phospholipid methyltransferase | S-Adenosyl-L-methionine + Phospholipid olefinic fatty acid → S-Adenosyl-homocysteine + H+ + Phospholipid cyclopropane fatty acid | cytosol | 2.1.1.79 | - | -
tRNA-guanine:queuine tRNA-ribosyltransferase | Base Q + tRNA guanine → H+ + Guanine + tRNA queuine | cytosol | 2.4.2.29 | - | -
(S)-2-haloacid halidohydrolase | H2O + (S)-2-Haloacid ⇌ 2 H+ + Halide + (R)-2-Hydroxyacid | cytosol | 3.8.1.2, 3.8.1.10 | - | -
S-(2-Hydroxyacyl)glutathione hydrolase | H2O + S-(2-Hydroxyacyl)glutathione → GSH + 2-Hydroxy carboxylate | cytosol | 3.1.2.6 | - | -
Aminoacyl-tRNA aminoacylhydrolase | H2O + N-Substituted aminoacyl-tRNA → H+ + tRNA + N-Substituted amino acid | cytosol | 3.1.1.29 | - | -
biotin-carboxyl-carrier-protein:carbon-dioxide ligase (ADP-forming) | ATP + H2CO3 + Holo-[carboxylase] ⇌ ADP + Phosphate + H+ + Carboxybiotin-carboxyl-carrier protein | cytosol | 6.3.4.14 | - | -
Cyanoglycoside glucohydrolase | H2O + Cyanoglycoside → D-Glucose + Cyanohydrin | cytosol | 3.2.1.21 | - | -
Amylomaltase (maltohexaose) | Maltose + Maltohexaose ⇌ D-Glucose + Maltoheptaose | cytosol | 2.4.1.25 | - | -
Glucokinase | ATP + D-Glucose → ADP + beta-D-Glucose 6-phosphate | cytosol | 2.7.1.2 | - | -
beta-glucosidase (methyl-alpha-D-glucoside) | H2O + alpha-Methyl-D-glucoside ⇌ D-Glucose + Methanol | cytosol | 3.2.1.21 | - | -
beta-glucosidase | H2O + beta-Methylglucoside ⇌ D-Glucose + Methanol | cytosol | 3.2.1.21 | - | -
Protein-L-glutamate-O4-methyl-ester acylhydrolase | H2O + Protein glutamate methyl ester ⇌ H+ + Methanol + Protein glutamate | cytosol | 3.1.1.61 | - | -
S-Adenosyl-L-methionine:protein-L-glutamate O-methyltransferase | S-Adenosyl-L-methionine + Protein glutamate → S-Adenosyl-homocysteine + Protein glutamate methyl ester | cytosol | 2.1.1.80 | - | -
rxn06889 | cis-3-Chloro-2-propene-1-ol → 2 H+ + cis-3-Chloroallyl aldehyde | cytosol | 1.1.1.1 | - | -
Formyl-L-methionyl peptide amidohydrolase | H2O + Formyl-L-methionyl peptide ⇌ Formate + H+ + Methionyl peptide | cytosol | 3.5.1.88 | - | -
rubredoxin:superoxide oxidoreductase | 2 H+ + O2- + Reduced rubredoxin ⇌ H2O2 + Oxidized rubredoxin | cytosol | 1.15.1.2 | - | -
rxn07056 | H2O + Amide → NH3 + Carboxylic acid | cytosol | 3.5.1.1, 3.5.1.2, 3.5.1.3, 3.5.1.4, 3.5.1.5, 3.5.1.6, 3.5.1.12, 3.5.1.19, 3.5.1.20, 3.5.1.29, 3.5.1.30, 3.5.1.35, 3.5.1.38, 3.5.1.42, 3.5.1.43, 3.5.1.44 | - | -
rxn07310 | [enzyme]-lysine + Dehydrospermidine ⇌ 1,3-Propanediamine + N-(4-Aminobutylidene)-[enzyme]-lysine | cytosol | 2.5.1.46 | - | -
Spermidine:eIF5A-lysine 4-aminobutyltransferase | Spermidine + [enzyme]-lysine ⇌ H+ + 1,3-Propanediamine + [eIF5A-precursor]-deoxyhypusine | cytosol | 2.5.1.46 | - | -
Spermidine dehydrogenase | 4-Aminobutanal + 1,3-Propanediamine + FADH2 → H2O + FAD + Spermidine | cytosol | - | - | -
rxn07309 | NADH + H+ + N-(4-Aminobutylidene)-[enzyme]-lysine → NAD + [eIF5A-precursor]-deoxyhypusine | cytosol | 2.5.1.46 | - | -
rxn07846 | 2 GTP ⇌ 2 PPi + cdiGMP | cytosol | 4.6.1.- | - | -
3-oxoacyl-[acyl-carrier-protein] reductase (n-C12:1) | NADPH + H+ + 3-oxo-cis-dodec-5-enoyl-[acyl-carrier protein] → NADP + (R)-3-hydroxy-cis-dodec-5-enoyl-[acyl-carrier protein] | cytosol | 1.1.1.100 | - | -
3-oxoacyl-[acyl-carrier-protein] reductase (n-C14:1) | NADPH + H+ + 3-oxo-cis-myristol-7-eoyl-[acyl-carrier protein] → NADP + (R)-3-hydroxy-cis-myristol-7-eoyl-[acyl-carrier protein] | cytosol | 1.1.1.100 | - | -
3-oxoacyl-[acyl-carrier-protein] reductase (n-C16:1) | NADPH + H+ + 3-oxo-cis-palm-9-eoyl-[acyl-carrier protein] → NADP + (R)-3-hydroxy-cis-palm-9-eoyl-[acyl-carrier protein] | cytosol | 1.1.1.100 | - | -
3-oxoacyl-[acyl-carrier-protein] reductase (n-C18:0) | NADPH + H+ + 3-Oxooctadecanoyl-[acyl-carrier protein] → NADP + R-3-Hydroxyoctadecanoyl-acyl-carrierprotein- | cytosol | 1.1.1.100 | - | -
3-oxoacyl-[acyl-carrier-protein] reductase (n-C18:1) | NADPH + H+ + 3-oxo-cis-vacc-11-enoyl-[acyl-carrier protein] → NADP + (R)-3-hydroxy-cis-vacc-11-enoyl-[acyl-carrier protein] | cytosol | 1.1.1.100 | - | -
3-oxoacyl-[acyl-carrier-protein] reductase (n-C4:0) | NADPH + H+ + Acetoacetyl-ACP → NADP + (R)-3-Hydroxyacyl-[acyl-carrier protein] | cytosol | 1.1.1.100 | - | -
4-amino-2-methyl-5-phosphomethylpyrimidine synthetase | H2O + NAD + AIR → NADH + 2 Formate + 4 H+ + 4-Amino-5-phosphomethyl-2-methylpyrimidine | cytosol | - | - | -
Biotin synthase | S-Adenosyl-L-methionine + S + Dethiobiotin → L-Methionine + H+ + BIOT + 5'-Deoxyadenosine | cytosol | 2.8.1.6 | - | -
diacylglycerol kinase (n-C12:0) | ATP + 1,2-Diacyl-sn-glycerol didodecanoyl → ADP + 1,2-didodecanoyl-sn-glycerol 3-phosphate | cytosol | 2.7.1.107 | - | -
diacylglycerol kinase (n-C14:0) | ATP + 1,2-Diacyl-sn-glycerol ditetradecanoyl → ADP + 1,2-ditetradecanoyl-sn-glycerol 3-phosphate | cytosol | 2.7.1.107 | - | -
diacylglycerol kinase (n-C14:1) | ATP + 1,2-Diacyl-sn-glycerol ditetradec-7-enoyl → ADP + 1,2-ditetradec-7-enoyl-sn-glycerol 3-phosphate | cytosol | 2.7.1.107 | - | -
diacylglycerol kinase (n-C16:0) | ATP + 1,2-Diacyl-sn-glycerol dihexadecanoyl → ADP + 1,2-dihexadecanoyl-sn-glycerol 3-phosphate | cytosol | 2.7.1.107 | - | -
diacylglycerol kinase (n-C16:1) | ATP + 1,2-Diacyl-sn-glycerol dihexadec-9-enoyl → ADP + 1,2-dihexadec-9-enoyl-sn-glycerol 3-phosphate | cytosol | 2.7.1.107 | - | -
diacylglycerol kinase (n-C18:0) | ATP + 1,2-Diacyl-sn-glycerol dioctadecanoyl → ADP + 1,2-dioctadecanoyl-sn-glycerol 3-phosphate | cytosol | 2.7.1.107 | - | -
diacylglycerol kinase (n-C18:1) | ATP + 1,2-Diacyl-sn-glycerol dioctadec-11-enoyl → ADP + 1,2-dioctadec-11-enoyl-sn-glycerol 3-phosphate | cytosol | 2.7.1.107 | - | -
fatty-acid-CoA ligase (decanoate transport via vectoral Co-A coupling) | ATP + CoA + H+ + Decanoate → PPi + AMP + Decanoyl-CoA | cytosol | 6.2.1.3 | - | -
fatty-acid-CoA ligase (hexanoate transport via vectoral Co-A coupling) | ATP + CoA + H+ + Hexanoate → PPi + AMP + Hexanoyl-CoA | cytosol | 6.2.1.3 | - | -
fatty-acid-CoA ligase (octanoate transport via vectoral Co-A coupling) | ATP + CoA + H+ + octanoate → PPi + AMP + Octanoyl-CoA | cytosol | 6.2.1.3 | - | -
Glycerophosphodiester phosphodiesterase (Glycerophosphoserine) | H2O + Glycerophosphoserine → L-Serine + Glycerol-3-phosphate | cytosol | 3.1.4.46 | - | -
Phosphatidylserine syntase (Ecoli) | L-Serine + CDP-diacylglycerol → CMP + phosphatidylserine (Ecoli) | cytosol | 2.7.8.8 | - | -
Phosphatidylserine decarboxylase (Ecoli) | H+ + phosphatidylserine (Ecoli) → CO2 + Phosphatidylethanolamine (Ecoli) | cytosol | 4.1.1.65 | - | -
Lysophospholipase L1 (2-acylglycerophosphoethanolamine, n-C12:0) (periplasm) | H2O + 1-Acyl-sn-glycero-3-phosphoethanolamine dodecanoyl → H+ + Glycerophosphoethanolamine + ddca | cytosol | 3.1.1.5 | - | -
Lysophospholipase L1 (2-acylglycerophosphoethanolamine, n-C14:0) (periplasm) | H2O + 1-Acyl-sn-glycero-3-phosphoethanolamine tetradecanoyl → H+ + Glycerophosphoethanolamine + Myristic acid | cytosol | 3.1.1.5 | - | -
Lysophospholipase L1 (2-acylglycerophosphoethanolamine, n-C14:1) (periplasm) | H2O + 1-Acyl-sn-glycero-3-phosphoethanolamine tetradec-7-enoyl → H+ + Glycerophosphoethanolamine + tetradecenoate | cytosol | 3.1.1.5 | - | -
Lysophospholipase L1 (2-acylglycerophosphoethanolamine, n-C16:0) (periplasm) | H2O + 1-Acyl-sn-glycero-3-phosphoethanolamine hexadecanoyl → H+ + Palmitate + Glycerophosphoethanolamine | cytosol | 3.1.1.5 | - | -
Lysophospholipase L1 (2-acylglycerophosphoethanolamine, n-C16:1) (periplasm) | H2O + 1-Acyl-sn-glycero-3-phosphoethanolamine hexadec-9-enoyl → H+ + Glycerophosphoethanolamine + hexadecenoate | cytosol | 3.1.1.5 | - | -
Lysophospholipase L1 (2-acylglycerophosphoethanolamine, n-C18:0) (periplasm) | H2O + H+ + L-2-Lysophosphatidylethanolamine → Glycerophosphoethanolamine + ocdca | cytosol | 3.1.1.5 | - | -
Lysophospholipase L1 (2-acylglycerophosphoethanolamine, n-C18:1) (periplasm) | H2O + L-2-Lysophosphatidylethanolamine → H+ + Glycerophosphoethanolamine + octadecenoate | cytosol | 3.1.1.5 | - | -
Lysophospholipase L1 (2-acylglycerophosphoglycerol, n-C12:0) (periplasm) | H2O + 1-Acyl-sn-glycero-3-phosphoglycerol dodecanoyl → H+ + ddca + Glycerophosphoglycerol | cytosol | 3.1.1.5 | - | -
Glycerophosphodiester phosphodiesterase (Glycerophosphoglycerol) | H2O + Glycerophosphoglycerol → Glycerol-3-phosphate + Glycerol | cytosol | 3.1.4.46 | - | -
Lysophospholipase L1 (2-acylglycerophosphoglycerol, n-C14:0) (periplasm) | H2O + 1-Acyl-sn-glycero-3-phosphoglycerol tetradecanoyl → H+ + Glycerophosphoglycerol + Myristic acid | cytosol | 3.1.1.5 | - | -
Lysophospholipase L1 (2-acylglycerophosphoglycerol, n-C14:1) (periplasm) | H2O + 1-Acyl-sn-glycero-3-phosphoglycerol tetradec-7-enoyl → H+ + Glycerophosphoglycerol + tetradecenoate | cytosol | 3.1.1.5 | - | -
Lysophospholipase L1 (2-acylglycerophosphoglycerol, n-C16:0) (periplasm) | H2O + 1-Acyl-sn-glycero-3-phosphoglycerol hexadecanoyl → H+ + Palmitate + Glycerophosphoglycerol | cytosol | 3.1.1.5 | - | -
Lysophospholipase L1 (2-acylglycerophosphoglycerol, n-C16:1) (periplasm) | H2O + 1-Acyl-sn-glycero-3-phosphoglycerol hexadec-9-enoyl → H+ + Glycerophosphoglycerol + hexadecenoate | cytosol | 3.1.1.5 | - | -
Lysophospholipase L1 (2-acylglycerophosphoglycerol, n-C18:0) (periplasm) | H2O + 1-Acyl-sn-glycero-3-phosphoglycerol octadecanoyl → H+ + ocdca + Glycerophosphoglycerol | cytosol | 3.1.1.5 | - | -
Lysophospholipase L1 (2-acylglycerophosphoglycerol, n-C18:1) (periplasm) | H2O + 1-Acyl-sn-glycero-3-phosphoglycerol octadec-11-enoyl → H+ + Glycerophosphoglycerol + octadecenoate | cytosol | 3.1.1.5 | - | -
Lysophospholipase L2 (2-acylglycerophosphotidate, n-C12:0) | H2O + 2-dodecanoyl-sn-glycerol 3-phosphate → H+ + Glycerol-3-phosphate + ddca | cytosol | 3.1.1.5 | - | -
Lysophospholipase L2 (2-acylglycerophosphotidate, n-C14:0) | H2O + 2-tetradecanoyl-sn-glycerol 3-phosphate → H+ + Glycerol-3-phosphate + Myristic acid | cytosol | 3.1.1.5 | - | -
Lysophospholipase L2 (2-acylglycerophosphotidate, n-C14:1) | H2O + 2-tetradec-7-enoyl-sn-glycerol 3-phosphate → H+ + Glycerol-3-phosphate + tetradecenoate | cytosol | 3.1.1.5 | - | -
Lysophospholipase L2 (2-acylglycerophosphotidate, n-C16:0) | H2O + 2-hexadecanoyl-sn-glycerol 3-phosphate → H+ + Glycerol-3-phosphate + Palmitate | cytosol | 3.1.1.5 | - | -
Lysophospholipase L2 (2-acylglycerophosphotidate, n-C16:1) | H2O + 2-hexadec-9-enoyl-sn-glycerol 3-phosphate → H+ + Glycerol-3-phosphate + hexadecenoate | cytosol | 3.1.1.5 | - | -
Lysophospholipase L2 (2-acylglycerophosphotidate, n-C18:0) | H2O + 2-octadecanoyl-sn-glycerol 3-phosphate → H+ + Glycerol-3-phosphate + ocdca | cytosol | 3.1.1.5 | - | -
Lysophospholipase L2 (2-acylglycerophosphotidate, n-C18:1) | H2O + 2-octadec-11-enoyl-sn-glycerol 3-phosphate → H+ + Glycerol-3-phosphate + octadecenoate | cytosol | 3.1.1.5 | - | -
Lysophospholipase L2 (2-acylglycerophosphoethanolamine, n-C12:0) | H2O + 2-Acyl-sn-glycero-3-phosphoethanolamine dodecanoyl → H+ + Glycerophosphoethanolamine + ddca | cytosol | 3.1.1.5 | - | -
Lysophospholipase L2 (2-acylglycerophosphoethanolamine, n-C14:0) | H2O + 2-Acyl-sn-glycero-3-phosphoethanolamine tetradecanoyl → H+ + Glycerophosphoethanolamine + Myristic acid | cytosol | 3.1.1.5 | - | -
Lysophospholipase L2 (2-acylglycerophosphoethanolamine, n-C14:1) | H2O + 2-Acyl-sn-glycero-3-phosphoethanolamine tetradec-7-enoyl → H+ + Glycerophosphoethanolamine + tetradecenoate | cytosol | 3.1.1.5 | - | -
Lysophospholipase L2 (2-acylglycerophosphoethanolamine, n-C16:0) | H2O + 2-Acyl-sn-glycero-3-phosphoethanolamine (n-C16:0) → H+ + Palmitate + Glycerophosphoethanolamine | cytosol | 3.1.1.5 | - | -
Lysophospholipase L2 (2-acylglycerophosphoethanolamine, n-C16:1) | H2O + 2-Acyl-sn-glycero-3-phosphoethanolamine hexadec-9-enoyl → H+ + Glycerophosphoethanolamine + hexadecenoate | cytosol | 3.1.1.5 | - | -
Lysophospholipase L2 (2-acylglycerophosphoethanolamine, n-C18:0) | H2O + 2-Acyl-sn-glycero-3-phosphoethanolamine (n-C18:0) → H+ + Glycerophosphoethanolamine + ocdca | cytosol | 3.1.1.5 | - | -
Lysophospholipase L2 (2-acylglycerophosphoethanolamine, n-C18:1) | H2O + 2-Acyl-sn-glycero-3-phosphoethanolamine octadec-11-enoyl → H+ + Glycerophosphoethanolamine + octadecenoate | cytosol | 3.1.1.5 | - | -
Lysophospholipase L2 (2-acylglycerophosphoglycerol, n-C12:0) | H2O + 2-Acyl-sn-glycero-3-phosphoglycerol dodecanoyl → H+ + ddca + Glycerophosphoglycerol | cytosol | 3.1.1.5 | - | -
Lysophospholipase L2 (2-acylglycerophosphoglycerol, n-C14:0) | H2O + 2-Acyl-sn-glycero-3-phosphoglycerol tetradecanoyl → H+ + Glycerophosphoglycerol + Myristic acid | cytosol | 3.1.1.5 | - | -
Lysophospholipase L2 (2-acylglycerophosphoglycerol, n-C14:1) | H2O + 2-Acyl-sn-glycero-3-phosphoglycerol tetradec-7-enoyl → H+ + Glycerophosphoglycerol + tetradecenoate | cytosol | 3.1.1.5 | - | -
Lysophospholipase L2 (2-acylglycerophosphoglycerol, n-C16:0) | H2O + 2-Acyl-sn-glycero-3-phosphoglycerol hexadecanoyl → H+ + Palmitate + Glycerophosphoglycerol | cytosol | 3.1.1.5 | - | -
Lysophospholipase L2 (2-acylglycerophosphoglycerol, n-C16:1) | H2O + 2-Acyl-sn-glycero-3-phosphoglycerol hexadec-9-enoyl → H+ + Glycerophosphoglycerol + hexadecenoate | cytosol | 3.1.1.5 | - | -
Lysophospholipase L2 (2-acylglycerophosphoglycerol, n-C18:0) | H2O + 2-Acyl-sn-glycero-3-phosphoglycerol octadecanoyl → H+ + ocdca + Glycerophosphoglycerol | cytosol | 3.1.1.5 | - | -
Lysophospholipase L2 (2-acylglycerophosphoglycerol, n-C18:1) | H2O + 2-Acyl-sn-glycero-3-phosphoglycerol octadec-11-enoyl → H+ + Glycerophosphoglycerol + octadecenoate | cytosol | 3.1.1.5 | - | -
Lysyl-tRNA synthetase | ATP + L-Lysine + H+ + tRNA(Lys) → PPi + AMP + L-Lysine-tRNA (Lys) | cytosol | 6.1.1.6 | - | -
murein L,D-carboxypeptidase (murein5px4p) (periplasm) | H2O + two disacharide linked murein units, pentapeptide crosslinked tetrapeptide (A2pm->D-ala) (middle of chain) ⇌ Ala-Ala + two disacharide linked murein units, tripeptide crosslinked tetrapeptide (A2pm->D-ala) (middle of chain) | cytosol | 3.4.17.13 | - | -
murein L,D-carboxypeptidase (murein5p5p) (periplasm) | H2O + two linked disacharide pentapeptide murein units (uncrosslinked, middle of chain) ⇌ Ala-Ala + two linked disacharide pentapeptide and tripeptide murein units (uncrosslinked, middle of chain) | cytosol | 3.4.17.13 | - | -
5'-nucleotidase (dIMP) | H2O + dIMP → Phosphate + H+ + Deoxyinosine | cytosol | 3.1.3.5 | - | -
Nucleoside triphosphate tripolyhydrolase | H2O + GTP → H+ + Guanosine + Triphosphate | cytosol | 3.1.5.1 | - | -
protoporphyrinogen oxidase (aerobic) | 1.5 O2 + ProtoporphyrinogenIX → 3 H2O + Protoporphyrin | cytosol | 1.3.3.4 | - | -
Ferrochelatase | Protoporphyrin + Iron(II) mycobactin T ⇌ Heme + 2 H+ + mycobactin T | cytosol | - | - | -
ferrochelatase | Fe2+ + Protoporphyrin ⇌ Heme + 2 H+ | cytosol | - | - | -
Mycobactin Fe transfer | Iron(II) mycobactin T ⇌ Fe2+ + mycobactin T | cytosol | - | - | -
protoporphyrinogen oxidase (anaerobic) | 3 Fumarate + ProtoporphyrinogenIX → 3 Succinate + Protoporphyrin | cytosol | 1.3.3.4 | - | -
UDP-N-acetyl-D-glucosamine pyrophosphohydrolase (periplasm) | H2O + UDP-N-acetylglucosamine → UMP + N-Acetyl-D-glucosamine1-phosphate | cytosol | 3.6.1.45 | - | -
UDPgalactose pyrophosphohydrolase | H2O + UDP-galactose → UMP + D-Galactose 1-phosphate | cytosol | 3.6.1.45 | - | -
UDP-D-glucuronate pyrophosphohydrolase (periplasm) | H2O + UDPglucuronate → UMP + D-Glucuronate 1-phosphate | cytosol | 3.6.1.45 | - | -
1,4-alpha-glucan branching enzyme | Amylose ⇌ Glycogen | cytosol | 2.4.1.18 | - | -
cpd00155 phosphorylase | Phosphate + H+ + Glycogen ⇌ Glucose-1-phosphate + glycogen(n-1) | cytosol | 2.4.1.1 | - | -
glycogen phosphorylase | Phosphate + H+ + branching glycogen ⇌ Glucose-1-phosphate + glycogen(n-1)branch | cytosol | 2.4.1.1 | - | -
glycogen synthase (ADPGlc) | ADPglucose + glycogen(n-1) ⇌ ADP + Glycogen | cytosol | 2.4.1.21 | - | -
1,4-alpha-glucan branching enzyme (glycogen -> bglycogen) | Glycogen ⇌ branching glycogen | cytosol | 2.4.1.18 | - | -
glutamate-5-semialdehyde dehydrogenase | NADH + L-Glutamyl 5-phosphate ⇌ NAD + Phosphate + L-Glutamate5-semialdehyde | cytosol | 1.2.1.41 | - | -
Proline dehydrogenase | H2O + FAD + L-Proline ⇌ L-Glutamate5-semialdehyde + FADH2 | cytosol | - | - | -
fatty-acid--CoA ligase (n-C26:0), peroxisomal | ATP + CoA + H+ + hexacosanoate → PPi + AMP + Hexacosanoyl-CoA | cytosol | 6.2.1.3 | - | -
fatty-acid--CoA ligase (n-C24:0), peroxisomal | ATP + CoA + H+ + tetracosanoate → PPi + AMP + Lignoceroyl-CoA | cytosol | 6.2.1.3 | - | -
fatty-acid--CoA ligase (octadecynoate) | ATP + CoA + H+ + octadecynoate → PPi + AMP + Octadecynoyl-CoA | cytosol | 6.2.1.3 | - | -
NADH dehydrogenase, mitochondrial | NADH + H+ + Ubiquinone-6 → NAD + Ubiquinol-6 | cytosol | 1.6.99.3 | - | -
biotin synthase | S + Dethiobiotin → 2 H+ + BIOT | cytosol | 2.8.1.6 | - | -
alpha-amylase | Starch ⇌ Dextrin | cytosol | 3.2.1.1 | - | -
fatty-acid--CoA ligase (Iso-C16:1) | ATP + CoA + Fatty acid (Iso-C16:1) → PPi + AMP + Iso-C16:1 CoA | cytosol | 6.2.1.3 | - | -
fatty-acid--CoA ligase (anteiso-C17:1) | ATP + CoA + Fatty acid (Anteiso-C17:1) → PPi + AMP + Anteiso-C17:1 CoA | cytosol | 6.2.1.3 | - | -
fatty-acid--CoA ligase (Iso-C17:1) | ATP + CoA + Fatty acid (Iso-C17:1) → PPi + AMP + Iso-C17:1 CoA | cytosol | 6.2.1.3 | - | -
dCMP deaminase (CMP) | H2O + CMP + H+ → NH3 + UMP | cytosol | 3.5.4.12 | - | -
NAD kinase (GTP) | NAD + GTP → NADP + GDP | cytosol | 2.7.1.23 | - | -
NAD kinase (dGTP) | NAD + dGTP → NADP + dGDP | cytosol | 2.7.1.23 | - | -
NAD kinase (dTTP) | NAD + TTP → NADP + dTDP | cytosol | 2.7.1.23 | - | -
Phosphatidylglycerol phosphate phosphatase (Ecoli) | H2O + Phosphatidylglycerophosphate → Phosphate + H+ + Phospatidylglycerol (Ecoli) | cytosol | 3.1.3.27 | - | -
CDP-glycerol:poly(glycerophosphate) glycerophosphotransferase | 45 CDPglycerol + N-Acetyl-beta-D-mannosaminyl-1,4-N-acetyl-D- glucosaminyldiphosphoundecaprenol → 45 CMP + Prenol-45n teichoic acid | cytosol | 2.7.8.12 | - | -
isoheptadecanoyl-phosphatidylserine decarboxylase | CO2 + Diisoheptadecanoylphosphatidylethanolamine → 2 H+ + Diisoheptadecanoylphosphatidylserine | cytosol | 4.1.1.65 | - | -
anteisoheptadecanoyl-phosphatidylserine decarboxylase | CO2 + Dianteisoheptadecanoylphosphatidylethanolamine → 2 H+ + Dianteisoheptadecanoylphosphatidylserine | cytosol | 4.1.1.65 | - | -
isotetradecanoyl-phosphatidylserine decarboxylase | CO2 + Diisotetradecanoylphosphatidylethanolamine → 2 H+ + Diisotetradecanoylphosphatidylserine | cytosol | 4.1.1.65 | - | -
isopentadecanoyl-phosphatidylserine decarboxylase | CO2 + Diisopentadecanoylphosphatidylethanolamine → 2 H+ + Diisopentadecanoylphosphatidylserine | cytosol | 4.1.1.65 | - | -
anteisopentadecanoyl-phosphatidylserine decarboxylase | CO2 + Dianteisopentadecanoylphosphatidylethanolamine → 2 H+ + Dianteisopentadecanoylphosphatidylserine | cytosol | 4.1.1.65 | - | -
isohexadecanoyl-phosphatidylserine decarboxylase | CO2 + Diisohexadecanoylphosphatidylethanolamine → 2 H+ + Diisohexadecanoylphosphatidylserine | cytosol | 4.1.1.65 | - | -
isoheptadecanoyl-Diacylglycerol kinase | ATP + 1,2-Diisoheptadecanoyl-sn-glycerol → ADP + 1,2-diisoheptadecanoyl-sn-glycerol 3-phosphate | cytosol | 2.7.1.107 | - | -
anteisoheptadecanoyl-Diacylglycerol kinase | ATP + 1,2-Dianteisoheptadecanoyl-sn-glycerol → ADP + 1,2-dianteisoheptadecanoyl-sn-glycerol 3-phosphate | cytosol | 2.7.1.107 | - | -
isotetradecanoyl-Diacylglycerol kinase | ATP + 1,2-Diisotetradecanoyl-sn-glycerol → ADP + 1,2-diisotetradecanoyl-sn-glycerol 3-phosphate | cytosol | 2.7.1.107 | - | -
isopentadecanoyl-Diacylglycerol kinase | ATP + 1,2-Diisopentadecanoyl-sn-glycerol → ADP + 1,2-diisopentadecanoyl-sn-glycerol 3-phosphate | cytosol | 2.7.1.107 | - | -
anteisopentadecanoyl-Diacylglycerol kinase | ATP + 1,2-Dianteisopentadecanoyl-sn-glycerol → ADP + 1,2-dianteisopentadecanoyl-sn-glycerol 3-phosphate | cytosol | 2.7.1.107 | - | -
isohexadecanoyl-Diacylglycerol kinase | ATP + 1,2-Diisohexadecanoyl-sn-glycerol → ADP + 1,2-diisohexadecanoyl-sn-glycerol 3-phosphate | cytosol | 2.7.1.107 | - | -
palmitoyl-lipoteichoic acid synthesis (n=24), linked, unsubstituted | 24 CDPglycerol + Diglucosyl-1,2 dipalmitoylglycerol → 24 CMP + Palmitoyllipoteichoic acid (n=24), linked, unsubstituted | cytosol | 2.7.8.12 | - | -
myristoyl-lipoteichoic acid synthesis (n=24), linked, unsubstituted | 24 CDPglycerol + Diglucosyl-1,2 dimyristoylglycerol → 24 CMP + Myristoyllipoteichoic acid (n=24), linked, unsubstituted | cytosol | 2.7.8.12 | - | -
stearoyl-lipoteichoic acid synthesis (n=24), linked, unsubstituted | 24 CDPglycerol + Diglucosyl-1,2 distearoylglycerol → 24 CMP + Stearoyllipoteichoic acid (n=24), linked, unsubstituted | cytosol | 2.7.8.12 | - | -
isoheptadecanoyl-lipoteichoic acid synthesis (n=24), linked, unsubstituted | 24 CDPglycerol + Diglucosyl-1,2 diisoheptadecanoylglycerol → 24 CMP + Isoheptadecanoyllipoteichoic acid (n=24), linked, unsubstituted | cytosol | 2.7.8.12 | - | -
anteisoheptadecanoyl-lipoteichoic acid synthesis (n=24), linked, unsubstituted | 24 CDPglycerol + Diglucosyl-1,2 dianteisoheptadecanoylglycerol → 24 CMP + Anteisoheptadecanoyllipoteichoic acid (n=24), linked, unsubstituted | cytosol | 2.7.8.12 | - | -
isotetradecanoyl-lipoteichoic acid synthesis (n=24), linked, unsubstituted | 24 CDPglycerol + Diglucosyl-1,2 diisotetradecanoylglycerol → 24 CMP + Isotetradecanoyllipoteichoic acid (n=24), linked, unsubstituted | cytosol | 2.7.8.12 | - | -
isopentadecanoyl-lipoteichoic acid synthesis (n=24), linked, unsubstituted | 24 CDPglycerol + Diglucosyl-1,2 diisopentadecanoylglycerol → 24 CMP + Isopentadecanoyllipoteichoic acid (n=24), linked, unsubstituted | cytosol | 2.7.8.12 | - | -
anteisopentadecanoyl-lipoteichoic acid synthesis (n=24), linked, unsubstituted | 24 CDPglycerol + Diglucosyl-1,2 dianteisopentadecanoylglycerol → 24 CMP + Anteisopentadecanoyllipoteichoic acid (n=24), linked, unsubstituted | cytosol | 2.7.8.12 | - | -
isohexadecanoyl-lipoteichoic acid synthesis (n=24), linked, unsubstituted | 24 CDPglycerol + Diglucosyl-1,2 diisohexadecanoylglycerol → 24 CMP + Isohexadecanoyllipoteichoic acid (n=24), linked, unsubstituted | cytosol | 2.7.8.12 | - | -
fatty-acid--CoA ligase (Iso-C14:0) | ATP + CoA + H+ + fa1 → PPi + AMP + Iso-C14:0 CoA | cytosol | 6.2.1.3 | - | -
fatty-acid--CoA ligase (anteiso-C15:0) | ATP + CoA + H+ + fa4 → PPi + AMP + Anteiso-C15:0 CoA | cytosol | 6.2.1.3 | - | -
fatty-acid--CoA ligase (Iso-C15:0) | ATP + CoA + H+ + fa3 → PPi + AMP + Iso-C15:0 CoA | cytosol | 6.2.1.3 | - | -
fatty-acid--CoA ligase (Iso-C16:0) | ATP + CoA + H+ + fa6 → PPi + AMP + Iso-C16:0 CoA | cytosol | 6.2.1.3 | - | -
fatty-acid--CoA ligase (anteiso-C17:0) | ATP + CoA + H+ + fa12 → PPi + AMP + Anteiso-C17:0 CoA | cytosol | 6.2.1.3 | - | -
fatty-acid--CoA ligase (Iso-C17:0) | ATP + CoA + H+ + fa11 → PPi + AMP + Iso-C17:0 CoA | cytosol | 6.2.1.3 | - | -
4-hydroxyphenylpyruvate oxidase | 0.5 O2 + p-hydroxyphenylpyruvate → CO2 + 4-Hydroxyphenylacetate | cytosol | - | - | -
S-Adenosyl-L-methionine:tRNA (uracil-5-)-methyltransferase | S-Adenosyl-L-methionine + tRNA uridine → S-Adenosyl-homocysteine + H+ + tRNA containing thymine | cytosol | 2.1.1.35 | - | -
S-Adenosyl-L-methionine:tRNA (guanine-N1-)-methyltransferase | S-Adenosyl-L-methionine + tRNA guanine → S-Adenosyl-homocysteine + H+ + tRNA containing N1-methylguanine | cytosol | 2.1.1.31 | - | -
4-(phosphonooxy)threonine:NAD oxidoreductase | NAD + 4-(Phosphonooxy)-threonine ⇌ NADH + CO2 + 3-Amino-2-oxopropyl phosphate | cytosol | 1.1.1.262 | - | -
S-Adenosyl-L-methionine:tRNA (uracil-5-)-methyltransferase | S-Adenosyl-L-methionine + tRNA UpsiC → S-Adenosyl-homocysteine + H+ + tRNA TpsiC | cytosol | 2.1.1.35 | - | -
ferredoxin-NADP reductase | NADP + H+ + ferrodoxin (reduced form 4:2) ⇌ NADPH + ferrodoxin (oxidized form 4:2) | cytosol | 1.18.1.2 | - | -
D-lactate dehydrogenase | D-Lactate + Menaquinone 7 → Pyruvate + mql7 | cytosol | 1.1.2.4 | - | -
D-lactate dehydrogenase | D-Lactate + methylmenaquinone 7 → Pyruvate + methymenaquinol 7 | cytosol | 1.1.2.4 | - | -
NADH dehydrogenase (methylmenaquinone7 & no proton) | NADH + H+ + methylmenaquinone 7 → NAD + methymenaquinol 7 | cytosol | 1.6.99.3 | - | -
proline oxidase | L-Proline + Ubiquinone-8 → H+ + 1-Pyrroline-5-carboxylate + Ubiquinol-8 | cytosol | 1.5.1.2 | - | -
Peptidoglycan subunit synthesis | 2 Undecaprenyl-diphospho-N-acetylmuramoyl--N-acetylglucosamine-L-ala-D-glu-meso-2-6-diaminopimeloyl-D-ala-D-ala → 2 H+ + 2 Bactoprenyl diphosphate + two linked disacharide pentapeptide murein units (uncrosslinked, middle of chain) | cytosol | - | - | -
[enzyme]-S-sulfanylcysteine:tRNA-uridine sulfurtransferase(ATP-hydrolysing) | ATP + tRNA uridine + C15812 ⇌ PPi + AMP + C15811 + tRNA containing s2U | cytosol | 2.8.1.4 | - | -
Delta(3,5)-Delta(2,4)-dienoyl-CoA isomerase | trans-3-C18-CoA ⇌ trans-2-C18-CoA | cytosol | - | - | -
Enoyl reductase TSC13 | NADPH + H+ + trans-2-C18-CoA ⇌ NADP + octadecanoyl-CoA | cytosol | - | - | -
Acyl-CoA desaturase 1 | O2 + 2 H+ + octadecanoyl-CoA ⇌ 2 H2O + octadecanoyl-9-ene-CoA | cytosol | - | - | -
Acyl-coenzyme A oxidase | O2 + octadecanoyl-9-ene-CoA ⇌ H2O2 + trans-2-C181-CoA | cytosol | - | - | -
Peroxisomal 2,4-dienoyl-CoA reductase SPS19 | NADPH + H+ + trans-2-C181-CoA ⇌ NADP + trans-3-C18-CoA | cytosol | - | - | -